A KEGG organism pathway
Organism: Niveispirillum cyanobacteriorum (Prokaryotes > Bacteria > Alphaproteobacteria > Niveispirillum)
Derived from the reference map by orthology, which does not show that the pathway is active here.

Genes:
  rpoB (C0V82_15080): DNA-directed RNA polymerase subunit beta [K03043; EC 2.7.7.6]
  rpoC (C0V82_15085): DNA-directed RNA polymerase subunit beta' [K03046; EC 2.7.7.6]
  C0V82_15300: DNA-directed RNA polymerase subunit alpha [K03040; EC 2.7.7.6]
  C0V82_02930: DNA-directed RNA polymerase subunit omega [K03060; EC 2.7.7.6]

Name of this pathway: RNA polymerase - Niveispirillum cyanobacteriorum
KEGG pathway ncb03020
Class: Genetic Information Processing > Transcription
